One subsystem of EMBL GEMs Paenibacillus alginolyticus DSM 5050 NBRC 15375, a genome-scale metabolic model of Paenibacillus alginolyticus DSM 5050 NBRC 15375: 4 reactions and 9 genes.
The model file names no subsystems; reactions are grouped by the subsystem or pathway that their identifiers have in BiGG, VMH, KEGG or MetaCyc, so a group may be only a fragment of its pathway.

1. Gamma-hydroxybutyrate dehydrogenase (NADPH), EC 1.1.1.-, 1.1.1.
   H+ + NADPH + Succinic semialdehyde <-> Gamma-hydroxybutyrate + NADP+  (cytosol)
   Genes: WP_029199169.1

2. Inositol 2-dehydrogenase, EC 1.1.1.18
   Myo-Inositol + NAD+ -> H+ + NADH + 2-Inosose  (cytosol)
   Genes: WP_029196603.1 or WP_029199231.1 or WP_036631853.1 or WP_036635731.1

3. 3-oxoacid CoA-transferase (Succinyl-CoA: acetoacetate), EC 2.8.3.5
   Acetoacetate + Succinyl-CoA -> Acetoacetyl-CoA + Succinate  (cytosol)
   Genes: WP_029194278.1 or (WP_029194602.1 and WP_029194603.1)

4. Pyruvate,phosphate dikinase., EC 2.7.9.1
   ATP + Phosphate + Pyruvate -> AMP + H+ + Phosphoenolpyruvate + Diphosphate  (cytosol)
   Genes: WP_051254104.1

Genes: WP_029199169.1, WP_029196603.1, WP_029199231.1, WP_036631853.1, WP_036635731.1, WP_029194278.1, WP_029194602.1, WP_029194603.1, WP_051254104.1

Subsystem: Central Metabolism